Organism: Rugamonas aquatica. Proteins placed by automatic annotation (unreviewed entries).

Sub-pathway: glutaryl-CoA from L-lysine
Step 6 of 6: dihydrolipoyllysine-residue succinyltransferase (EC 2.3.1.61). Genes: odhB (GEV02_15535, A0A6A7N3G3)
  N(6)-[(R)-dihydrolipoyl]-L-lysyl-[protein] + succinyl-CoA = N(6)-[(R)-S(8)-succinyldihydrolipoyl]-L-lysyl-[protein] + CoA [RHEA:15213]

Pathway: L-lysine degradation via saccharopine pathway (amino-acid degradation) in Rugamonas aquatica.
